Organism: Rouxiella chamberiensis DSM 28324, genome GCF_026967475.1 (Gammaproteobacteria); 10 of 11 orthologous groups of one pathway present.

- IlvA, Threonine deaminase (COG1171; EC 4.3.1.19): O1V66_RS00665 (WP_045049301.1, 321 aa)
  L-threonine = 2-oxobutanoate + NH4(+)
- IlvB, Acetolactate synthase large subunit (COG0028; EC 2.2.1.6): O1V66_RS03510 (WP_045047156.1, 562 aa), O1V66_RS14455 (WP_045048478.1, 572 aa), O1V66_RS16465 (WP_045049808.1, 548 aa)
  2 pyruvate + H(+) = (2S)-2-acetolactate + CO2
- IlvH, Acetolactate synthase small subunit (COG0440; EC 2.2.1.6): O1V66_RS14450 (WP_045048479.1, 163 aa)
  2 pyruvate + H(+) = (2S)-2-acetolactate + CO2
- IlvD, Dihydroxyacid dehydratase (COG0129; EC 4.2.1.9): O1V66_RS16450 (WP_045049805.1, 616 aa)
  (2R)-2,3-dihydroxy-3-methylbutanoate = 3-methyl-2-oxobutanoate + H2O
- LeuA, Isopropylmalate synthase (COG0119; EC 2.3.3.13): O1V66_RS10830 (WP_045046422.1, 555 aa), O1V66_RS14465 (WP_045048477.1, 529 aa)
  3-methyl-2-oxobutanoate + acetyl-CoA + H2O = (2S)-2-isopropylmalate + CoA + H(+)
- LeuC, 3-isopropylmalate dehydratase large subunit (COG0065; EC 4.2.1.33): O1V66_RS14475 (WP_045048475.1, 466 aa)
  (2R,3S)-3-isopropylmalate = (2S)-2-isopropylmalate
- LeuD, 3-isopropylmalate dehydratase small subunit (COG0066; EC 4.2.1.33): O1V66_RS14480 (WP_045048474.1, 200 aa)
  (2R,3S)-3-isopropylmalate = (2S)-2-isopropylmalate
- IlvE, Branched-chain amino acid aminotransferase (COG0115; EC 2.6.1.42): O1V66_RS16455 (WP_045049806.1, 310 aa)
  L-leucine + 2-oxoglutarate = 4-methyl-2-oxopentanoate + L-glutamate
- AspB, Alanine aminotransferase (COG0436; EC 2.6.1.2): O1V66_RS00185 (WP_045049380.1, 392 aa), O1V66_RS02140 (WP_045047378.1, 404 aa), O1V66_RS03620 (WP_045047143.1, 402 aa), O1V66_RS07250 (WP_045047824.1, 405 aa), O1V66_RS07520 (WP_269128239.1, 209 aa), O1V66_RS07525 (WP_269128240.1, 203 aa), O1V66_RS08310 (WP_045047647.1, 382 aa), O1V66_RS08955 (WP_045046734.1, 405 aa)
  L-alanine + 2-oxoglutarate = pyruvate + L-glutamate
- TyrB, Aromatic amino acid transferase (COG1448; EC 2.6.1.57): O1V66_RS11110 (WP_045046373.1, 396 aa), O1V66_RS15590 (WP_045048275.1, 397 aa)
  an aromatic L-alpha-amino acid + 2-oxoglutarate = an aromatic oxo-acid + L-glutamate
Not found in this genome: IlvC (COG0059)

Pathway or system: Isoleucine, leucine, valine biosynthesis.
